Organism: Bos taurus

Inferred computationally, by protein orthology, from the curated human pathway; names of forms and residue numbers follow that pathway's proteins.

Steps:

Step 1: Association of CCT/TriC with sphingosine kinase 1
Inputs: SPHK1 + CCT/TRiC:ADP
Outputs: CCT/TRiC:ADP:Sphingosine kinase 1
Takes place in: cytosol
Where:
  CCT/TRiC:ADP = complex of CCT7, 8 ADP, CCT8, TCP1, CCT2, CCT4, CCT5, CCT6, CCT3
  CCT6 = any of CCT6A, CCT6B
  CCT/TRiC:ADP:Sphingosine kinase 1 = complex of SPHK1, CCT/TRiC:ADP
Evidence (PubMed): 18775504

Members (10): CCT2, CCT3, CCT4, CCT5, CCT6A, CCT6B, CCT7, CCT8, SPHK1, TCP1

Pathway: Association of TriC/CCT with target proteins during biosynthesis
Reactome R-BTA-390471

Parent pathway: Chaperonin-mediated protein folding

Evidence (PubMed): 19011634